Lipoate biosynthesis in Raineyella fluvialis CBA3103

Genome GCF_009646095.1 (Actinomycetota); 2 of 3 orthologous groups present.

- LipA, Lipoate synthase (COG0320; EC 2.8.1.8): Rai3103_RS11490 (WP_228489335.1, 317 aa)
  [[Fe-S] cluster scaffold protein carrying a second [4Fe-4S](2+) cluster] + N(6)-octanoyl-L-lysyl-[protein] + 2 oxidized [2Fe-2S]-[ferredoxin] + 2 S-adenosyl-L-methionine + 4 H(+) = [[Fe-S] cluster scaffold protein] + N(6)-[(R)-dihydrolipoyl]-L-lysyl-[protein] + 4 Fe(3+) + 2 hydrogen sulfide + 2 5'-deoxyadenosine + 2 L-methionine + 2 reduced [2Fe-2S]-[ferredoxin]
- LipB, Lipoate-protein ligase B (COG0321; EC 2.3.1.181): Rai3103_RS11495 (WP_153572722.1, 284 aa)
  octanoyl-[ACP] + L-lysyl-[protein] = N(6)-octanoyl-L-lysyl-[protein] + holo-[ACP] + H(+)
Not found in this genome: LplA (COG0095)
